RNA biosynthesis > RNA polymerase II-dependent transcription > transcription initiation > TATA box-binding protein (TBP) regulation > NC2 regulator heterodimer
Oryza brachyantha, MapMan bin assignment (PLAZA 5.0)

Identifier: 15.3.3.6.1
Parent bin: RNA biosynthesis > RNA polymerase II-dependent transcription > transcription initiation > TATA box-binding protein (TBP) regulation
Child terms with annotated genes: RNA biosynthesis > RNA polymerase II-dependent transcription > transcription initiation > TATA box-binding protein (TBP) regulation > NC2 regulator heterodimer > component alpha (2); RNA biosynthesis > RNA polymerase II-dependent transcription > transcription initiation > TATA box-binding protein (TBP) regulation > NC2 regulator heterodimer > component beta (1)

RNA biosynthesis > RNA polymerase II-dependent transcription > transcription initiation > TATA box-binding protein (TBP) regulation > NC2 regulator heterodimer > component alpha (2):
LOC102708657, LOC102712536

RNA biosynthesis > RNA polymerase II-dependent transcription > transcription initiation > TATA box-binding protein (TBP) regulation > NC2 regulator heterodimer > component beta (1):
- LOC102705098 (protein Dr1 homolog)
